Pathway: Vancomycin resistance - Paenibacillus yonginensis
KEGG pathway pyg01502
Organism: Paenibacillus yonginensis (Prokaryotes > Bacteria > Bacilli > Paenibacillus)
Derived from the reference map by orthology, which does not show that the pathway is active here.
Class: Human Diseases > Drug resistance: antimicrobial

## Interactions and regulation (reference wiring, genes placed by orthology)
  Vancomycin is linked to AWM70_21630 [vanSB] (relation type not given).

## Genes
  AWM70_21630: histidine kinase [K18345; EC 2.7.13.3]
  AWM70_07205: D-alanine--D-alanine ligase [K01921; EC 6.3.2.4]
  ddl (AWM70_22080): D-alanine--D-alanine ligase [K01921; EC 6.3.2.4]
  AWM70_02120: alanine racemase [K01775; EC 5.1.1.1]
  AWM70_07215: alanine racemase [K01775; EC 5.1.1.1]
  AWM70_11305: UDP-N-acetylmuramoyl-tripeptide--D-alanyl-D-alanine ligase [K01929; EC 6.3.2.10]
  AWM70_11300: phospho-N-acetylmuramoyl-pentapeptide-transferase [K01000; EC 2.7.8.13]
  AWM70_06195: UDP-N-acetylglucosamine--N-acetylmuramyl-(pentapeptide) pyrophosphoryl-undecaprenol N-acetylglucosamine transferase [K02563; EC 2.4.1.227]
  AWM70_11090: UDP-N-acetylglucosamine--N-acetylmuramyl-(pentapeptide) pyrophosphoryl-undecaprenol N-acetylglucosamine transferase [K02563; EC 2.4.1.227]
  AWM70_11285: UDP-N-acetylglucosamine--N-acetylmuramyl-(pentapeptide) pyrophosphoryl-undecaprenol N-acetylglucosamine transferase [K02563; EC 2.4.1.227]
  AWM70_03680: hypothetical protein [K07260; EC 3.4.17.14]
  AWM70_17680: peptidase M15 [K07260; EC 3.4.17.14]
